Lipid metabolism > sphingolipid biosynthesis > delta-4 sphingolipid desaturase (DSD)
Elaeis guineensis, MapMan bin assignment (PLAZA 5.0)

Identifier: 5.4.5
Parent bin: Lipid metabolism > sphingolipid biosynthesis

Genes assigned to this bin (2):
- p5.00_sc00017_p0127
- p5.00_sc00255_p0007
